A KEGG organism pathway
Organism: Rhodopseudomonas boonkerdii (Prokaryotes > Bacteria > Alphaproteobacteria > Rhodopseudomonas)
The steps and any description are KEGG's general ones. This genome's genes are matched to them by orthology.

Reaction sequence 1 (genes listed for only part of it)
1) Palmitoyl-CoA => trans-Hexadec-2-enoyl-CoA. Palmitoyl-CoA + FAD <=> trans-Hexadec-2-enoyl-CoA + FADH2 (R01279, EC 1.3.8.7, 1.3.99.-). Catalysed by acyl-CoA dehydrogenase: E0H22_23515, E0H22_25095, E0H22_04880, E0H22_07415, E0H22_08245, E0H22_11390, E0H22_13535, E0H22_16935, E0H22_20185, E0H22_25280; acyl-CoA dehydrogenase: E0H22_22255.
2) trans-Hexadec-2-enoyl-CoA <=> (S)-3-Hydroxyhexadecanoyl-CoA. (S)-3-Hydroxyhexadecanoyl-CoA <=> trans-Hexadec-2-enoyl-CoA + H2O (R04738, EC 4.2.1.17). Catalysed by enoyl-CoA hydratase: E0H22_09735; 3-hydroxyacyl-CoA dehydrogenase / enoyl-CoA hydratase / 3-hydroxybutyryl-CoA epimerase: E0H22_03025, E0H22_22245.
3) (S)-3-Hydroxyhexadecanoyl-CoA <=> 3-Oxopalmitoyl-CoA. (S)-3-Hydroxyhexadecanoyl-CoA + NAD+ <=> 3-Oxopalmitoyl-CoA + NADH + H+ (R04737, EC 1.1.1.35). Catalysed by 3-hydroxyacyl-CoA dehydrogenase / enoyl-CoA hydratase / 3-hydroxybutyryl-CoA epimerase: E0H22_03025, E0H22_22245; 3-hydroxyacyl-CoA dehydrogenase: E0H22_20570.
4) 3-Oxopalmitoyl-CoA <=> Tetradecanoyl-CoA + Acetyl-CoA. Reaction R03991. No gene is listed for this step.
5) Tetradecanoyl-CoA => trans-Tetradec-2-enoyl-CoA. Tetradecanoyl-CoA + FAD <=> trans-Tetradec-2-enoyl-CoA + FADH2 (R03990, EC 1.3.8.7, 1.3.99.-). Catalysed by acyl-CoA dehydrogenase: E0H22_23515, E0H22_25095, E0H22_04880, E0H22_07415, E0H22_08245, E0H22_11390, E0H22_13535, E0H22_16935, E0H22_20185, E0H22_25280; acyl-CoA dehydrogenase: E0H22_22255.
6) trans-Tetradec-2-enoyl-CoA <=> (S)-3-Hydroxytetradecanoyl-CoA. (S)-3-Hydroxytetradecanoyl-CoA <=> trans-Tetradec-2-enoyl-CoA + H2O (R04740, EC 4.2.1.17). Catalysed by enoyl-CoA hydratase: E0H22_09735; 3-hydroxyacyl-CoA dehydrogenase / enoyl-CoA hydratase / 3-hydroxybutyryl-CoA epimerase: E0H22_03025, E0H22_22245.
7) (S)-3-Hydroxytetradecanoyl-CoA <=> 3-Oxotetradecanoyl-CoA. (S)-3-Hydroxytetradecanoyl-CoA + NAD+ <=> 3-Oxotetradecanoyl-CoA + NADH (R04739, EC 1.1.1.35). Catalysed by 3-hydroxyacyl-CoA dehydrogenase / enoyl-CoA hydratase / 3-hydroxybutyryl-CoA epimerase: E0H22_03025, E0H22_22245; 3-hydroxyacyl-CoA dehydrogenase: E0H22_20570.
8) 3-Oxotetradecanoyl-CoA <=> Lauroyl-CoA + Acetyl-CoA. Reaction R03858. No gene is listed for this step.
9) Lauroyl-CoA => 2-trans-Dodecenoyl-CoA. Lauroyl-CoA + FAD <=> 2-trans-Dodecenoyl-CoA + FADH2 (R03857, EC 1.3.8.7, 1.3.99.-). Catalysed by acyl-CoA dehydrogenase: E0H22_23515, E0H22_25095, E0H22_04880, E0H22_07415, E0H22_08245, E0H22_11390, E0H22_13535, E0H22_16935, E0H22_20185, E0H22_25280; acyl-CoA dehydrogenase: E0H22_22255.
10) 2-trans-Dodecenoyl-CoA <=> (S)-3-Hydroxydodecanoyl-CoA. (S)-3-Hydroxydodecanoyl-CoA <=> 2-trans-Dodecenoyl-CoA + H2O (R04170, EC 4.2.1.17). Catalysed by enoyl-CoA hydratase: E0H22_09735; 3-hydroxyacyl-CoA dehydrogenase / enoyl-CoA hydratase / 3-hydroxybutyryl-CoA epimerase: E0H22_03025, E0H22_22245.
11) (S)-3-Hydroxydodecanoyl-CoA <=> 3-Oxododecanoyl-CoA. (S)-3-Hydroxydodecanoyl-CoA + NAD+ <=> 3-Oxododecanoyl-CoA + NADH + H+ (R04741, EC 1.1.1.35). Catalysed by 3-hydroxyacyl-CoA dehydrogenase / enoyl-CoA hydratase / 3-hydroxybutyryl-CoA epimerase: E0H22_03025, E0H22_22245; 3-hydroxyacyl-CoA dehydrogenase: E0H22_20570.
12) 3-Oxododecanoyl-CoA <=> Decanoyl-CoA + Acetyl-CoA. Reaction R04742. No gene is listed for this step.
13) Decanoyl-CoA => trans-Dec-2-enoyl-CoA. Decanoyl-CoA + FAD <=> trans-Dec-2-enoyl-CoA + FADH2 (R04754, EC 1.3.8.7, 1.3.99.-). Catalysed by acyl-CoA dehydrogenase: E0H22_23515, E0H22_25095, E0H22_04880, E0H22_07415, E0H22_08245, E0H22_11390, E0H22_13535, E0H22_16935, E0H22_20185, E0H22_25280; acyl-CoA dehydrogenase: E0H22_22255.
14) trans-Dec-2-enoyl-CoA <=> (S)-Hydroxydecanoyl-CoA. (S)-Hydroxydecanoyl-CoA <=> trans-Dec-2-enoyl-CoA + H2O (R04744, EC 4.2.1.17). Catalysed by enoyl-CoA hydratase: E0H22_09735; 3-hydroxyacyl-CoA dehydrogenase / enoyl-CoA hydratase / 3-hydroxybutyryl-CoA epimerase: E0H22_03025, E0H22_22245.
15) (S)-Hydroxydecanoyl-CoA <=> 3-Oxodecanoyl-CoA. (S)-Hydroxydecanoyl-CoA + NAD+ <=> 3-Oxodecanoyl-CoA + NADH + H+ (R04743, EC 1.1.1.35). Catalysed by 3-hydroxyacyl-CoA dehydrogenase: E0H22_20570.
16) 3-Oxodecanoyl-CoA <=> Octanoyl-CoA + Acetyl-CoA. Reaction R03778. No gene is listed for this step.
17) Octanoyl-CoA => trans-Oct-2-enoyl-CoA. Octanoyl-CoA + FAD <=> trans-Oct-2-enoyl-CoA + FADH2 (R03777, EC 1.3.8.7, 1.3.99.-). Catalysed by acyl-CoA dehydrogenase: E0H22_23515, E0H22_25095, E0H22_04880, E0H22_07415, E0H22_08245, E0H22_11390, E0H22_13535, E0H22_16935, E0H22_20185, E0H22_25280; acyl-CoA dehydrogenase: E0H22_22255.
18) trans-Oct-2-enoyl-CoA <=> (S)-3-Hydroxyoctanoyl-CoA. (S)-3-Hydroxyoctanoyl-CoA <=> trans-Oct-2-enoyl-CoA + H2O (R04746, EC 4.2.1.17). Catalysed by enoyl-CoA hydratase: E0H22_09735; 3-hydroxyacyl-CoA dehydrogenase / enoyl-CoA hydratase / 3-hydroxybutyryl-CoA epimerase: E0H22_03025, E0H22_22245.
19) (S)-3-Hydroxyoctanoyl-CoA <=> 3-Oxooctanoyl-CoA. (S)-3-Hydroxyoctanoyl-CoA + NAD+ <=> 3-Oxooctanoyl-CoA + NADH + H+ (R04745, EC 1.1.1.35). Catalysed by 3-hydroxyacyl-CoA dehydrogenase / enoyl-CoA hydratase / 3-hydroxybutyryl-CoA epimerase: E0H22_03025, E0H22_22245; 3-hydroxyacyl-CoA dehydrogenase: E0H22_20570.
20) 3-Oxooctanoyl-CoA <=> Hexanoyl-CoA + Acetyl-CoA. Reaction R04747. No gene is listed for this step.
21) Hexanoyl-CoA => trans-Hex-2-enoyl-CoA. Hexanoyl-CoA + FAD <=> trans-Hex-2-enoyl-CoA + FADH2 (R04751, EC 1.3.8.7, 1.3.99.-). Catalysed by acyl-CoA dehydrogenase: E0H22_23515, E0H22_25095, E0H22_04880, E0H22_07415, E0H22_08245, E0H22_11390, E0H22_13535, E0H22_16935, E0H22_20185, E0H22_25280; acyl-CoA dehydrogenase: E0H22_22255.
22) trans-Hex-2-enoyl-CoA <=> (S)-Hydroxyhexanoyl-CoA. (S)-Hydroxyhexanoyl-CoA <=> trans-Hex-2-enoyl-CoA + H2O (R04749, EC 4.2.1.17). Catalysed by enoyl-CoA hydratase: E0H22_09735; 3-hydroxyacyl-CoA dehydrogenase / enoyl-CoA hydratase / 3-hydroxybutyryl-CoA epimerase: E0H22_03025, E0H22_22245.
23) (S)-Hydroxyhexanoyl-CoA <=> 3-Oxohexanoyl-CoA. (S)-Hydroxyhexanoyl-CoA + NAD+ <=> 3-Oxohexanoyl-CoA + NADH + H+ (R04748, EC 1.1.1.35). Catalysed by 3-hydroxyacyl-CoA dehydrogenase / enoyl-CoA hydratase / 3-hydroxybutyryl-CoA epimerase: E0H22_03025, E0H22_22245; 3-hydroxyacyl-CoA dehydrogenase: E0H22_20570.
24) 3-Oxohexanoyl-CoA <=> Butanoyl-CoA + Acetyl-CoA. Acetyl-CoA + Butanoyl-CoA <=> CoA + 3-Oxohexanoyl-CoA (R01177, EC 2.3.1.9). Catalysed by acetyl-CoA C-acetyltransferase: E0H22_23775, E0H22_03030, E0H22_11375, E0H22_16010, E0H22_16140, E0H22_20225, E0H22_20560, E0H22_20805, E0H22_22250, E0H22_22365.
25) Butanoyl-CoA => Crotonoyl-CoA. Butanoyl-CoA + FAD <=> FADH2 + Crotonoyl-CoA (R01175, EC 1.3.8.7, 1.3.99.-). Catalysed by acyl-CoA dehydrogenase: E0H22_23515, E0H22_25095, E0H22_04880, E0H22_07415, E0H22_08245, E0H22_11390, E0H22_13535, E0H22_16935, E0H22_20185, E0H22_25280; acyl-CoA dehydrogenase: E0H22_22255.
26) Crotonoyl-CoA <=> (S)-3-Hydroxybutanoyl-CoA. (S)-3-Hydroxybutanoyl-CoA <=> Crotonoyl-CoA + H2O (R03026, EC 4.2.1.17). Catalysed by enoyl-CoA hydratase: E0H22_09735; 3-hydroxyacyl-CoA dehydrogenase / enoyl-CoA hydratase / 3-hydroxybutyryl-CoA epimerase: E0H22_03025, E0H22_22245.
27) (S)-3-Hydroxybutanoyl-CoA <=> Acetoacetyl-CoA. (S)-3-Hydroxybutanoyl-CoA + NAD+ <=> Acetoacetyl-CoA + NADH + H+ (R01975, EC 1.1.1.35). Catalysed by 3-hydroxyacyl-CoA dehydrogenase / enoyl-CoA hydratase / 3-hydroxybutyryl-CoA epimerase: E0H22_03025, E0H22_22245; 3-hydroxyacyl-CoA dehydrogenase: E0H22_20570.
28) Acetoacetyl-CoA <=> Acetyl-CoA. 2 Acetyl-CoA <=> CoA + Acetoacetyl-CoA (R00238, EC 2.3.1.9). Catalysed by acetyl-CoA C-acetyltransferase: E0H22_23775, E0H22_03030, E0H22_11375, E0H22_16010, E0H22_16140, E0H22_20225, E0H22_20560, E0H22_20805, E0H22_22250, E0H22_22365.

Further reactions
  Hexadecanoic acid <=> Palmitoyl-CoA. ATP + Hexadecanoic acid + CoA <=> AMP + Palmitoyl-CoA + Diphosphate (R01280, EC 6.2.1.3). Catalysed by long-chain-fatty-acid---CoA ligase: E0H22_25255, E0H22_05220, E0H22_09330, E0H22_16110, E0H22_18145, E0H22_19395, pimA (E0H22_20565).
  (S)-3-Hydroxybutanoyl-CoA <=> (R)-3-Hydroxybutanoyl-CoA (R03276, EC 5.1.2.3). Catalysed by 3-hydroxyacyl-CoA dehydrogenase / enoyl-CoA hydratase / 3-hydroxybutyryl-CoA epimerase: E0H22_03025, E0H22_22245.
  Glutaryl-CoA => Crotonoyl-CoA. Glutaryl-CoA + FAD <=> FADH2 + Crotonoyl-CoA + CO2 (R02487, EC 1.3.8.6). Catalysed by glutaryl-CoA dehydrogenase: E0H22_19925.
  Primary alcohol <=> Aldehyde. Primary alcohol + NAD+ <=> Aldehyde + NADH + H+ (R00623, EC 1.1.1.1). Catalysed by alcohol dehydrogenase: E0H22_11230, E0H22_12200; S-(hydroxymethyl)glutathione dehydrogenase / alcohol dehydrogenase: E0H22_11420; alcohol dehydrogenase, propanol-preferring: E0H22_18785, E0H22_12200.
  Aldehyde <=> Fatty acid. Aldehyde + NAD+ + H2O <=> Fatty acid + NADH + H+ (R00631, EC 1.2.1.3). Catalysed by aldehyde dehydrogenase (NAD+): E0H22_07855, E0H22_09575.
  Oxidized rubredoxin => Reduced rubredoxin. 2 Reduced rubredoxin + NAD+ + H+ <=> 2 Oxidized rubredoxin + NADH (R02000, EC 1.18.1.3). Catalysed by 3-phenylpropionate/trans-cinnamate dioxygenase ferredoxin reductase component: E0H22_20125.

This pathway is Fatty acid degradation - Rhodopseudomonas boonkerdii.
KEGG pathway rbk00071
Class: Metabolism > Lipid metabolism

Modules complete in this genome
  beta-Oxidation, acyl-CoA synthesis (M00086)
  beta-Oxidation (M00087)
